Pathway: Tyrosine metabolism - Treponema rectale
KEGG pathway trc00350
Organism: Treponema rectale (Prokaryotes > Bacteria > Spirochaetota > Treponema)
Derived from the reference map by orthology, which does not show that the pathway is active here.
Class: Metabolism > Amino acid metabolism

[Reactions]
  L-Tyrosine <=> 3-(4-Hydroxyphenyl)pyruvate. L-Tyrosine + 2-Oxoglutarate <=> 3-(4-Hydroxyphenyl)pyruvate + L-Glutamate (R00734, EC 2.6.1.1, 2.6.1.9). Catalysed by histidinol-phosphate aminotransferase: DYE49_10575; aspartate aminotransferase: DYE49_05575.
  3,4-Dihydroxyphenylethyleneglycol <=> 3,4-Dihydroxymandelaldehyde. 3,4-Dihydroxyphenylethyleneglycol + NAD+ <=> 3,4-Dihydroxymandelaldehyde + NADH + H+ (R04880, EC 1.1.1.1). Catalysed by acetaldehyde dehydrogenase / alcohol dehydrogenase: DYE49_02070.
